Protoporphyrin-IX biosynthesis in Veillonella criceti

Class: Porphyrin-containing compound metabolism. Proteins placed by automatic annotation (unreviewed entries).

Sub-pathway: 5-aminolevulinate from L-glutamyl-tRNA(Glu)
Step 1 of 2: glutamyl-tRNA reductase (EC 1.2.1.70). Genes: hemA (NCTC12020_00997, A0A380NKV9)
  (S)-4-amino-5-oxopentanoate + tRNA(Glu) + NADP(+) = L-glutamyl-tRNA(Glu) + NADPH + H(+) [RHEA:12344]
Step 2 of 2: glutamate-1-semialdehyde 2,1-aminomutase (EC 5.4.3.8). Genes: hemL (NCTC12020_00993, A0A380NLZ1)
  (S)-4-amino-5-oxopentanoate = 5-aminolevulinate [RHEA:14265]

Sub-pathway: coproporphyrinogen-III from 5-aminolevulinate
Step 1 of 4: porphobilinogen synthase (EC 4.2.1.24). Genes: hemB (NCTC12020_00994, A0A380NK55)
  2 5-aminolevulinate = porphobilinogen + 2 H2O + H(+) [RHEA:24064]
Step 4 of 4: uroporphyrinogen decarboxylase (EC 4.1.1.37). Genes: hemE (NCTC12020_00927, A0A380NM27)
  uroporphyrinogen III + 4 H(+) = coproporphyrinogen III + 4 CO2 [RHEA:19865]
